EMBL GEMs Saccharomonospora marina XMU15: TCA cycle
Organism: Saccharomonospora marina XMU15
4 reactions and 8 genes.
The model file names no subsystems; reactions are grouped by the subsystem or pathway that their identifiers have in BiGG, VMH, KEGG or MetaCyc, so a group may be only a fragment of its pathway.

1. 2-oxoglutarate synthase (rev) (OOR3r), EC 1.2.7.3
   2-Oxoglutarate + CoA + H+ + Oxidized ferredoxin -> CO2 + Succinyl-CoA + Reduced ferredoxin  (cytosol)

2. Pyruvate carboxylase (PC), EC 6.4.1.1
   ATP + Bicarbonate + Pyruvate -> ADP + H+ + Oxaloacetate + Phosphate  (cytosol)
   Genes: WP_009152968.1 or WP_009153917.1 or (WP_009154773.1 and WP_009154774.1)

3. Pyruvate dehydrogenase (dihydrolipoamide dehydrogenase) reversible (PDHcr), EC 1.8.1.4
   NAD+ + Dihydrolipoamide -> H+ + NADH + Lipoamide  (cytosol)
   Genes: WP_009153109.1 or WP_009153170.1 or (WP_009152545.1 and WP_009154681.1)

4. Oxoglutarate dehydrogenase (lipoamide) (AKGDa), EC 1.2.4.2
   2-Oxoglutarate + H+ + Lipoamide <-> CO2 + S Succinyldihydrolipoamide  (cytosol)

Genes: WP_009152968.1, WP_009153917.1, WP_009154773.1, WP_009154774.1, WP_009153109.1, WP_009153170.1, WP_009152545.1, WP_009154681.1